Organism: Solidesulfovibrio aerotolerans. Proteins placed by automatic annotation (unreviewed entries).

Sub-pathway: 7,8-dihydrofolate from 2-amino-4-hydroxy-6-hydroxymethyl-7,8-dihydropteridine diphosphate and 4-aminobenzoate
Step 1 of 2: dihydropteroate synthase (EC 2.5.1.15). Genes: folP (GTA51_05400, A0A7C9MEG1)
  (7,8-dihydropterin-6-yl)methyl diphosphate + 4-aminobenzoate = 7,8-dihydropteroate + diphosphate [RHEA:19949]

Not placed at a step:
Other members. Genes: folK (GTA51_03275, A0A7C9ITA1)

Pathway: tetrahydrofolate biosynthesis (cofactor biosynthesis) in Solidesulfovibrio aerotolerans.
